Transport, Outer Membrane in Thermus igniterrae ATCC 700962
Subsystem of EMBL GEMs Thermus igniterrae ATCC 700962, a genome-scale metabolic model of Thermus igniterrae ATCC 700962. It holds 6 reactions.
The model file names no subsystems; reactions are grouped by the subsystem or pathway that their identifiers have in BiGG, VMH, KEGG or MetaCyc, so a group may be only a fragment of its pathway.

1. 3,4DHBZt2
   3,4-Dihydroxybenzoate [extracellular space] <=> 3,4-Dihydroxybenzoate [periplasm]

2. 3-methylbutanoic acid transport via diffusion (extracellular to periplasm)
   3-Methylbutanoic acid [extracellular space] <=> 3-Methylbutanoic acid [periplasm]

3. Catechol transport via diffusion  extracellular to periplasm
   Catechol [extracellular space] <=> Catechol [periplasm]

4. Fe-enterobactin transport via ton system (extracellular)
   Fe-enterobactin [extracellular space] + H+ [periplasm] => H+ [cytosol] + Fe-enterobactin [periplasm]

5. Vanillin transport via diffusion  extracellular to periplasm
   Vanillin [extracellular space] <=> Vanillin [periplasm]

6. Vanillate transport via diffusion  extracellular to periplasm
   Vanillate [extracellular space] <=> Vanillate [periplasm]